D-ribose degradation in Cytobacillus solani

Class: Carbohydrate metabolism. Proteins placed by automatic annotation (unreviewed entries).

Sub-pathway: D-ribose 5-phosphate from beta-D-ribopyranose
Step 1 of 2: D-ribose pyranase (EC 5.4.99.62). Genes: rbsD (AN957_13670, A0A0Q3QN01)
  beta-D-ribopyranose = beta-D-ribofuranose [RHEA:25432]
Step 2 of 2: ribokinase (EC 2.7.1.15). Genes: rbsK (AN957_13675, A0A0Q3VHX7)
  D-ribose + ATP = D-ribose 5-phosphate + ADP + H(+) [RHEA:13697]
